# Chromatin organisation > post-translational histone modification > histone deacetylation > HD1 histone deacetylase family > class-I histone deacetylase activities

Organism: Triticum aestivum
Source: MapMan bin assignment (PLAZA 5.0)

Chromatin organisation > post-translational histone modification > histone deacetylation > HD1 histone deacetylase family > class-I histone deacetylase activities > HDA9-PWR deacetylation complex (9):
- LOC123044814 (WD40 repeat-containing protein HOS15)
- LOC123045390 (histone deacetylase 9)
- LOC123052628 (WD40 repeat-containing protein HOS15)
- LOC123053230 (histone deacetylase 9)
- LOC123108621 (uncharacterized LOC123108621)
- LOC123180251 (uncharacterized LOC123180251)
- LOC123188478 (WD40 repeat-containing protein HOS15)
- LOC123189139 (histone deacetylase 9)
- LOC123189381 (uncharacterized LOC123189381)

Chromatin organisation > post-translational histone modification > histone deacetylation > HD1 histone deacetylase family > class-I histone deacetylase activities > SNL-HDA19 histone deacetylase complex (22):
LOC123144362, LOC123136940, LOC123135857, LOC123069086, LOC780688, LOC123076722, LOC543173, LOC123043015, LOC123148078, LOC123131883, LOC123050918, LOC123169305, LOC123127307, LOC123068176, LOC123102436, LOC123077599, LOC123156061, LOC123184001, LOC123186877, LOC123060520, LOC123179759, LOC123136961

Chromatin organisation > post-translational histone modification > histone deacetylation > HD1 histone deacetylase family > class-I histone deacetylase activities > histone deacetylase (HDA8) (20):
LOC123045390, LOC123053230, LOC123057774, LOC123082164, LOC123094583, LOC123099675, LOC123107401, LOC123125147, LOC123127307, LOC123134933, LOC123136940, LOC123136961, LOC123144362, LOC123148078, LOC123156061, LOC123169305, LOC123182168, LOC123189139, LOC543173, LOC780688

Identifier: 12.3.2.1.1
Parent bin: Chromatin organisation > post-translational histone modification > histone deacetylation > HD1 histone deacetylase family
Child terms with annotated genes: Chromatin organisation > post-translational histone modification > histone deacetylation > HD1 histone deacetylase family > class-I histone deacetylase activities > HDA9-PWR deacetylation complex (9); Chromatin organisation > post-translational histone modification > histone deacetylation > HD1 histone deacetylase family > class-I histone deacetylase activities > SNL-HDA19 histone deacetylase complex (22); Chromatin organisation > post-translational histone modification > histone deacetylation > HD1 histone deacetylase family > class-I histone deacetylase activities > histone deacetylase (HDA8) (20)
